DTDP-L-rhamnose biosynthesis in Gluconobacter roseus NBRC 3990

Class: Carbohydrate biosynthesis. Proteins placed by automatic annotation (unreviewed entries).

Member: dTDP-4-dehydrorhamnose 3,5-epimerase (EC 5.1.3.13). Genes: GRO01_16270 (A0A4Y3M9U9)
  dTDP-4-dehydro-6-deoxy-alpha-D-glucose = dTDP-4-dehydro-beta-L-rhamnose [RHEA:16969]
Member: dTDP-4-dehydrorhamnose reductase (EC 1.1.1.133). Genes: rfbD_2 (GRO01_16280, A0A4Y3M419)
  dTDP-beta-L-rhamnose + NADP(+) = dTDP-4-dehydro-beta-L-rhamnose + NADPH + H(+) [RHEA:21796]
